MapMan bin: Coenzyme metabolism > molybdenum cofactor biosynthesis > molybdopterin biosynthesis > sulphurylase (CNX5)
Species: Vanilla planifolia
Database: MapMan bin assignment (PLAZA 5.0)
Identifier: 7.1.2.1
Parent bin: Coenzyme metabolism > molybdenum cofactor biosynthesis > molybdopterin biosynthesis

Genes assigned to this bin (2):
- HPP92_015323
- HPP92_015364
